Organism: Scleropages formosus. Proteins placed by automatic annotation (unreviewed entries).

Member: diacylglycerol kinase (ATP) (EC 2.7.1.107). Genes: DGKQ (A0A8C9R3X9), LOC108920559 (A0A8C9R5Y0), DGKD (A0A8C9RXR0), LOC108934407 (A0A8C9S5T1), LOC108929663 (A0A8C9SH29), dgke (A0A8C9T063), si:dkey-172j4.3 (A0A8C9T439), DGKA (A0A8C9VHN3)
  a 1,2-diacyl-sn-glycerol + ATP = a 1,2-diacyl-sn-glycero-3-phosphate + ADP + H(+) [RHEA:10272]
  1,2-di-(9Z-octadecenoyl)-sn-glycerol + ATP = 1,2-di-(9Z-octadecenoyl)-sn-glycero-3-phosphate + ADP + H(+) [RHEA:40327]
Member: diacylglycerol kinase (ATP) (EC 2.7.1.107); ceramide kinase (EC 2.7.1.138); acylglycerol kinase (EC 2.7.1.94). Genes: agk (A0A8D0CGU0)
  a 1,2-diacyl-sn-glycerol + ATP = a 1,2-diacyl-sn-glycero-3-phosphate + ADP + H(+) [RHEA:10272]
  1,2-di-(9Z-octadecenoyl)-sn-glycerol + ATP = 1,2-di-(9Z-octadecenoyl)-sn-glycero-3-phosphate + ADP + H(+) [RHEA:40327]
  an N-acylsphing-4-enine + ATP = an N-acylsphing-4-enine 1-phosphate + ADP + H(+) [RHEA:17929]
  a 2-acylglycerol + ATP = a 2-acyl-sn-glycerol 3-phosphate + ADP + H(+) [RHEA:39847]
  1-hexadecanoyl-sn-glycerol + ATP = 1-hexadecanoyl-sn-glycero-3-phosphate + ADP + H(+) [RHEA:43308]
  N-(hexanoyl)sphing-4-enine + ATP = N-hexanoylsphing-4-enine 1-phosphate + ADP + H(+) [RHEA:43312]
  2-(5Z,8Z,11Z,14Z-eicosatetraenoyl)-glycerol + ATP = 2-(5Z,8Z,11Z,14Z-eicosatetraenoyl)-sn-glycero-3-phosphate + ADP + H(+) [RHEA:43316]
  a 1-acyl-sn-glycerol + ATP = a 1-acyl-sn-glycero-3-phosphate + ADP + H(+) [RHEA:33747]
  1-(5Z,8Z,11Z,14Z-eicosatetraenoyl)-sn-glycerol + ATP = 1-(5Z,8Z,11Z,14Z-eicosatetraenoyl)-sn-glycero-3-phosphate + ADP + H(+) [RHEA:43328]
  1-(9Z-octadecenoyl)-sn-glycerol + ATP = 1-(9Z-octadecenoyl)-sn-glycero-3-phosphate + ADP + H(+) [RHEA:41079]
  a monoacylglycerol + ATP = a monoacyl-sn-glycero-3-phosphate + ADP + H(+) [RHEA:19293]
Member: diacylglycerol kinase (ATP) (EC 2.7.1.107); ceramide kinase (EC 2.7.1.138); acylglycerol kinase (EC 2.7.1.94). Genes: agk (A0A8C9RIT1)
  a 1,2-diacyl-sn-glycerol + ATP = a 1,2-diacyl-sn-glycero-3-phosphate + ADP + H(+) [RHEA:10272]
  1,2-di-(9Z-octadecenoyl)-sn-glycerol + ATP = 1,2-di-(9Z-octadecenoyl)-sn-glycero-3-phosphate + ADP + H(+) [RHEA:40327]
  an N-acylsphing-4-enine + ATP = an N-acylsphing-4-enine 1-phosphate + ADP + H(+) [RHEA:17929]
  1-hexadecanoyl-sn-glycerol + ATP = 1-hexadecanoyl-sn-glycero-3-phosphate + ADP + H(+) [RHEA:43308]
  N-(hexanoyl)sphing-4-enine + ATP = N-hexanoylsphing-4-enine 1-phosphate + ADP + H(+) [RHEA:43312]
  2-(5Z,8Z,11Z,14Z-eicosatetraenoyl)-glycerol + ATP = 2-(5Z,8Z,11Z,14Z-eicosatetraenoyl)-sn-glycero-3-phosphate + ADP + H(+) [RHEA:43316]
  a 1-acyl-sn-glycerol + ATP = a 1-acyl-sn-glycero-3-phosphate + ADP + H(+) [RHEA:33747]
  1-(5Z,8Z,11Z,14Z-eicosatetraenoyl)-sn-glycerol + ATP = 1-(5Z,8Z,11Z,14Z-eicosatetraenoyl)-sn-glycero-3-phosphate + ADP + H(+) [RHEA:43328]
  1-(9Z-octadecenoyl)-sn-glycerol + ATP = 1-(9Z-octadecenoyl)-sn-glycero-3-phosphate + ADP + H(+) [RHEA:41079]
  a monoacylglycerol + ATP = a monoacyl-sn-glycero-3-phosphate + ADP + H(+) [RHEA:19293]
  a 2-acylglycerol + ATP = a 2-acyl-sn-glycerol 3-phosphate + ADP + H(+) [RHEA:39847]
Member: diacylglycerol kinase (ATP) (EC 2.7.1.107); acylglycerol kinase (EC 2.7.1.94); ceramide kinase (EC 2.7.1.138). Genes: agk (A0A8C9U6B6)
  a 1,2-diacyl-sn-glycerol + ATP = a 1,2-diacyl-sn-glycero-3-phosphate + ADP + H(+) [RHEA:10272]
  1,2-di-(9Z-octadecenoyl)-sn-glycerol + ATP = 1,2-di-(9Z-octadecenoyl)-sn-glycero-3-phosphate + ADP + H(+) [RHEA:40327]
  a monoacylglycerol + ATP = a monoacyl-sn-glycero-3-phosphate + ADP + H(+) [RHEA:19293]
  a 1-acyl-sn-glycerol + ATP = a 1-acyl-sn-glycero-3-phosphate + ADP + H(+) [RHEA:33747]
  1-(5Z,8Z,11Z,14Z-eicosatetraenoyl)-sn-glycerol + ATP = 1-(5Z,8Z,11Z,14Z-eicosatetraenoyl)-sn-glycero-3-phosphate + ADP + H(+) [RHEA:43328]
  a 2-acylglycerol + ATP = a 2-acyl-sn-glycerol 3-phosphate + ADP + H(+) [RHEA:39847]
  an N-acylsphing-4-enine + ATP = an N-acylsphing-4-enine 1-phosphate + ADP + H(+) [RHEA:17929]
  1-(9Z-octadecenoyl)-sn-glycerol + ATP = 1-(9Z-octadecenoyl)-sn-glycero-3-phosphate + ADP + H(+) [RHEA:41079]
  1-hexadecanoyl-sn-glycerol + ATP = 1-hexadecanoyl-sn-glycero-3-phosphate + ADP + H(+) [RHEA:43308]
  N-(hexanoyl)sphing-4-enine + ATP = N-hexanoylsphing-4-enine 1-phosphate + ADP + H(+) [RHEA:43312]
  2-(5Z,8Z,11Z,14Z-eicosatetraenoyl)-glycerol + ATP = 2-(5Z,8Z,11Z,14Z-eicosatetraenoyl)-sn-glycero-3-phosphate + ADP + H(+) [RHEA:43316]
Member: diacylglycerol kinase (ATP) (EC 2.7.1.107). Genes: DGKZ (A0A8C9RJQ4), dgki (A0A8C9SKZ1)
  a 1,2-diacyl-sn-glycerol + ATP = a 1,2-diacyl-sn-glycero-3-phosphate + ADP + H(+) [RHEA:10272]
  1,2-di-(9Z-octadecenoyl)-sn-glycerol + ATP = 1,2-di-(9Z-octadecenoyl)-sn-glycero-3-phosphate + ADP + H(+) [RHEA:40327]
  1-octadecanoyl-2-(5Z,8Z,11Z,14Z-eicosatetraenoyl)-sn-glycerol + ATP = 1-octadecanoyl-2-(5Z,8Z,11Z,14Z-eicosatetraenoyl)-sn-glycero-3-phosphate + ADP + H(+) [RHEA:40323]
Member: diacylglycerol kinase (ATP) (EC 2.7.1.107). Genes: dgkb (A0A8C9S3Y4), LOC108926507 (A0A8C9SJA0), DGKA (A0A8C9VRJ9), dgkaa (A0A8C9VSY5)
  a 1,2-diacyl-sn-glycerol + ATP = a 1,2-diacyl-sn-glycero-3-phosphate + ADP + H(+) [RHEA:10272]
  1,2-di-(9Z-octadecenoyl)-sn-glycerol + ATP = 1,2-di-(9Z-octadecenoyl)-sn-glycero-3-phosphate + ADP + H(+) [RHEA:40327]
  1-octadecanoyl-2-(5Z,8Z,11Z,14Z-eicosatetraenoyl)-sn-glycerol + ATP = 1-octadecanoyl-2-(5Z,8Z,11Z,14Z-eicosatetraenoyl)-sn-glycero-3-phosphate + ADP + H(+) [RHEA:40323]
  1,2-didecanoyl-sn-glycerol + ATP = 1,2-didecanoyl-sn-glycero-3-phosphate + ADP + H(+) [RHEA:43428]
Member: diacylglycerol kinase (ATP) (EC 2.7.1.107); alkylglycerol kinase (EC 2.7.1.93). Genes: DGKZ (A0A8C9W3W9)
  a 1,2-diacyl-sn-glycerol + ATP = a 1,2-diacyl-sn-glycero-3-phosphate + ADP + H(+) [RHEA:10272]
  1,2-di-(9Z-octadecenoyl)-sn-glycerol + ATP = 1,2-di-(9Z-octadecenoyl)-sn-glycero-3-phosphate + ADP + H(+) [RHEA:40327]
  1-octadecanoyl-2-(5Z,8Z,11Z,14Z-eicosatetraenoyl)-sn-glycerol + ATP = 1-octadecanoyl-2-(5Z,8Z,11Z,14Z-eicosatetraenoyl)-sn-glycero-3-phosphate + ADP + H(+) [RHEA:40323]
  1,2-didecanoyl-sn-glycerol + ATP = 1,2-didecanoyl-sn-glycero-3-phosphate + ADP + H(+) [RHEA:43428]
  a 1-O-alkyl-sn-glycerol + ATP = a 1-O-alkyl-sn-glycero-3-phosphate + ADP + H(+) [RHEA:16937]
  1-O-hexadecyl-2-acetyl-sn-glycerol + ATP = 1-O-hexadecyl-2-acetyl-sn-glycero-3-phosphate + ADP + H(+) [RHEA:41676]
  1-O-alkyl-2-acyl-sn-glycerol + ATP = 1-O-alkyl-2-acyl-sn-glycero-3-phosphate + ADP + H(+) [RHEA:44072]
  1-O-hexadecyl-sn-glycerol + ATP = 1-O-hexadecyl-sn-glycero-3-phosphate + ADP + H(+) [RHEA:41672]
  1-O-hexadecyl-2-(5Z,8Z,11Z,14Z-eicosatetraenoyl)-sn-glycerol + ATP = 1-O-hexadecyl-2-(5Z,8Z,11Z,14Z-eicosatetraenoyl)-sn-glycero-3-phosphate + ADP + H(+) [RHEA:40403]
  1-hexadecanoyl-2-(9Z-octadecenoyl)-sn-glycerol + ATP = 1-hexadecanoyl-2-(9Z-octadecenoyl)-sn-glycero-3-phosphate + ADP + H(+) [RHEA:43416]
  1-O-hexadecyl-2-(9Z-octadecenoyl)-sn-glycerol + ATP = 1-O-hexadecyl-2-(9Z-octadecenoyl)-sn-glycero-3-phosphate + ADP + H(+) [RHEA:40407]
  1-eicosanoyl-2-(5Z,8Z,11Z,14Z)-eicosatetraenoyl-sn-glycerol + ATP = 1-eicosanoyl-2-(5Z,8Z,11Z,14Z)-eicosatetraenoyl-sn-glycero-3-phosphate + ADP + H(+) [RHEA:40331]
  1-hexadecanoyl-2-(5Z,8Z,11Z,14Z-eicosatetraenoyl)-sn-glycerol + ATP = 1-hexadecanoyl-2-(5Z,8Z,11Z,14Z-eicosatetraenoyl)-sn-glycero-3-phosphate + ADP + H(+) [RHEA:40335]
  1,2-di-(5Z,8Z,11Z,14Z)-eicosatetraenoyl-sn-glycerol + ATP = 1,2-di-(5Z,8Z,11Z,14Z)-eicosatetraenoyl-sn-glycero-3-phosphate + ADP + H(+) [RHEA:40351]
  1-octadecanoyl-2-(4Z,7Z,10Z,13Z,16Z,19Z-docosahexaenoyl)-sn-glycerol + ATP = 1-octadecanoyl-2-(4Z,7Z,10Z,13Z,16Z,19Z-docosahexaenoyl)-sn-glycero-3-phosphate + ADP + H(+) [RHEA:40359]
  1,2-ditetradecanoyl-sn-glycerol + ATP = 1,2-ditetradecanoyl-sn-glycero-3-phosphate + ADP + H(+) [RHEA:43444]
  1-octadecanoyl-2-(9Z-octadecenoyl)-sn-glycerol + ATP = 1-octadecanoyl-2-(9Z-octadecenoyl)-sn-glycero-3-phosphate + ADP + H(+) [RHEA:43424]
  1-(9Z-octadecenoyl)-2-hexadecanoyl-sn-glycerol + ATP = 1-(9Z)-octadecenoyl-2-hexadecanoyl-sn-glycero-3-phosphate + ADP + H(+) [RHEA:43420]
Member: diacylglycerol kinase (ATP) (EC 2.7.1.107); alkylglycerol kinase (EC 2.7.1.93). Genes: DGKZ (A0A8D0CGX7)
  a 1,2-diacyl-sn-glycerol + ATP = a 1,2-diacyl-sn-glycero-3-phosphate + ADP + H(+) [RHEA:10272]
  1,2-di-(9Z-octadecenoyl)-sn-glycerol + ATP = 1,2-di-(9Z-octadecenoyl)-sn-glycero-3-phosphate + ADP + H(+) [RHEA:40327]
  1-octadecanoyl-2-(5Z,8Z,11Z,14Z-eicosatetraenoyl)-sn-glycerol + ATP = 1-octadecanoyl-2-(5Z,8Z,11Z,14Z-eicosatetraenoyl)-sn-glycero-3-phosphate + ADP + H(+) [RHEA:40323]
  1,2-didecanoyl-sn-glycerol + ATP = 1,2-didecanoyl-sn-glycero-3-phosphate + ADP + H(+) [RHEA:43428]
  a 1-O-alkyl-sn-glycerol + ATP = a 1-O-alkyl-sn-glycero-3-phosphate + ADP + H(+) [RHEA:16937]
  1-O-hexadecyl-2-acetyl-sn-glycerol + ATP = 1-O-hexadecyl-2-acetyl-sn-glycero-3-phosphate + ADP + H(+) [RHEA:41676]
  1-O-alkyl-2-acyl-sn-glycerol + ATP = 1-O-alkyl-2-acyl-sn-glycero-3-phosphate + ADP + H(+) [RHEA:44072]
  1-O-hexadecyl-sn-glycerol + ATP = 1-O-hexadecyl-sn-glycero-3-phosphate + ADP + H(+) [RHEA:41672]
  1-O-hexadecyl-2-(5Z,8Z,11Z,14Z-eicosatetraenoyl)-sn-glycerol + ATP = 1-O-hexadecyl-2-(5Z,8Z,11Z,14Z-eicosatetraenoyl)-sn-glycero-3-phosphate + ADP + H(+) [RHEA:40403]
  1-hexadecanoyl-2-(9Z-octadecenoyl)-sn-glycerol + ATP = 1-hexadecanoyl-2-(9Z-octadecenoyl)-sn-glycero-3-phosphate + ADP + H(+) [RHEA:43416]
  1-O-hexadecyl-2-(9Z-octadecenoyl)-sn-glycerol + ATP = 1-O-hexadecyl-2-(9Z-octadecenoyl)-sn-glycero-3-phosphate + ADP + H(+) [RHEA:40407]
  1-hexadecanoyl-2-(5Z,8Z,11Z,14Z-eicosatetraenoyl)-sn-glycerol + ATP = 1-hexadecanoyl-2-(5Z,8Z,11Z,14Z-eicosatetraenoyl)-sn-glycero-3-phosphate + ADP + H(+) [RHEA:40335]
  1-eicosanoyl-2-(5Z,8Z,11Z,14Z)-eicosatetraenoyl-sn-glycerol + ATP = 1-eicosanoyl-2-(5Z,8Z,11Z,14Z)-eicosatetraenoyl-sn-glycero-3-phosphate + ADP + H(+) [RHEA:40331]
  1,2-di-(5Z,8Z,11Z,14Z)-eicosatetraenoyl-sn-glycerol + ATP = 1,2-di-(5Z,8Z,11Z,14Z)-eicosatetraenoyl-sn-glycero-3-phosphate + ADP + H(+) [RHEA:40351]
  1-octadecanoyl-2-(9Z-octadecenoyl)-sn-glycerol + ATP = 1-octadecanoyl-2-(9Z-octadecenoyl)-sn-glycero-3-phosphate + ADP + H(+) [RHEA:43424]
  1-octadecanoyl-2-(4Z,7Z,10Z,13Z,16Z,19Z-docosahexaenoyl)-sn-glycerol + ATP = 1-octadecanoyl-2-(4Z,7Z,10Z,13Z,16Z,19Z-docosahexaenoyl)-sn-glycero-3-phosphate + ADP + H(+) [RHEA:40359]
  1,2-ditetradecanoyl-sn-glycerol + ATP = 1,2-ditetradecanoyl-sn-glycero-3-phosphate + ADP + H(+) [RHEA:43444]
  1-(9Z-octadecenoyl)-2-hexadecanoyl-sn-glycerol + ATP = 1-(9Z)-octadecenoyl-2-hexadecanoyl-sn-glycero-3-phosphate + ADP + H(+) [RHEA:43420]
Member: diacylglycerol kinase (ATP) (EC 2.7.1.107); alkylglycerol kinase (EC 2.7.1.93). Genes: dgkaa (A0A8C9VUG1)
  a 1,2-diacyl-sn-glycerol + ATP = a 1,2-diacyl-sn-glycero-3-phosphate + ADP + H(+) [RHEA:10272]
  1,2-di-(9Z-octadecenoyl)-sn-glycerol + ATP = 1,2-di-(9Z-octadecenoyl)-sn-glycero-3-phosphate + ADP + H(+) [RHEA:40327]
  1-octadecanoyl-2-(5Z,8Z,11Z,14Z-eicosatetraenoyl)-sn-glycerol + ATP = 1-octadecanoyl-2-(5Z,8Z,11Z,14Z-eicosatetraenoyl)-sn-glycero-3-phosphate + ADP + H(+) [RHEA:40323]
  1,2-didecanoyl-sn-glycerol + ATP = 1,2-didecanoyl-sn-glycero-3-phosphate + ADP + H(+) [RHEA:43428]
  a 1-O-alkyl-sn-glycerol + ATP = a 1-O-alkyl-sn-glycero-3-phosphate + ADP + H(+) [RHEA:16937]
  1-O-hexadecyl-2-acetyl-sn-glycerol + ATP = 1-O-hexadecyl-2-acetyl-sn-glycero-3-phosphate + ADP + H(+) [RHEA:41676]
  1-O-alkyl-2-acyl-sn-glycerol + ATP = 1-O-alkyl-2-acyl-sn-glycero-3-phosphate + ADP + H(+) [RHEA:44072]
  1-O-hexadecyl-sn-glycerol + ATP = 1-O-hexadecyl-sn-glycero-3-phosphate + ADP + H(+) [RHEA:41672]
  1-O-hexadecyl-2-(5Z,8Z,11Z,14Z-eicosatetraenoyl)-sn-glycerol + ATP = 1-O-hexadecyl-2-(5Z,8Z,11Z,14Z-eicosatetraenoyl)-sn-glycero-3-phosphate + ADP + H(+) [RHEA:40403]
  1-hexadecanoyl-2-(9Z-octadecenoyl)-sn-glycerol + ATP = 1-hexadecanoyl-2-(9Z-octadecenoyl)-sn-glycero-3-phosphate + ADP + H(+) [RHEA:43416]
  1-O-hexadecyl-2-(9Z-octadecenoyl)-sn-glycerol + ATP = 1-O-hexadecyl-2-(9Z-octadecenoyl)-sn-glycero-3-phosphate + ADP + H(+) [RHEA:40407]
  1,2-dihexadecanoyl-sn-glycerol + ATP = 1,2-dihexadecanoyl-sn-glycero-3-phosphate + ADP + H(+) [RHEA:63324]
  2-(9Z-octadecenoyl)-glycerol + ATP = 2-(9Z-octadecenoyl)-sn-glycero-3-phosphate + ADP + H(+) [RHEA:63328]
Member: diacylglycerol kinase (ATP) (EC 2.7.1.107); alkylglycerol kinase (EC 2.7.1.93). Genes: dgkz (A0A8C9VYN0)
  a 1,2-diacyl-sn-glycerol + ATP = a 1,2-diacyl-sn-glycero-3-phosphate + ADP + H(+) [RHEA:10272]
  1,2-di-(9Z-octadecenoyl)-sn-glycerol + ATP = 1,2-di-(9Z-octadecenoyl)-sn-glycero-3-phosphate + ADP + H(+) [RHEA:40327]
  1-octadecanoyl-2-(5Z,8Z,11Z,14Z-eicosatetraenoyl)-sn-glycerol + ATP = 1-octadecanoyl-2-(5Z,8Z,11Z,14Z-eicosatetraenoyl)-sn-glycero-3-phosphate + ADP + H(+) [RHEA:40323]
  1,2-didecanoyl-sn-glycerol + ATP = 1,2-didecanoyl-sn-glycero-3-phosphate + ADP + H(+) [RHEA:43428]
  a 1-O-alkyl-sn-glycerol + ATP = a 1-O-alkyl-sn-glycero-3-phosphate + ADP + H(+) [RHEA:16937]
  1-O-alkyl-2-acyl-sn-glycerol + ATP = 1-O-alkyl-2-acyl-sn-glycero-3-phosphate + ADP + H(+) [RHEA:44072]
  1-O-hexadecyl-2-acetyl-sn-glycerol + ATP = 1-O-hexadecyl-2-acetyl-sn-glycero-3-phosphate + ADP + H(+) [RHEA:41676]
  1-O-hexadecyl-sn-glycerol + ATP = 1-O-hexadecyl-sn-glycero-3-phosphate + ADP + H(+) [RHEA:41672]
  1-O-hexadecyl-2-(5Z,8Z,11Z,14Z-eicosatetraenoyl)-sn-glycerol + ATP = 1-O-hexadecyl-2-(5Z,8Z,11Z,14Z-eicosatetraenoyl)-sn-glycero-3-phosphate + ADP + H(+) [RHEA:40403]
  1-hexadecanoyl-2-(9Z-octadecenoyl)-sn-glycerol + ATP = 1-hexadecanoyl-2-(9Z-octadecenoyl)-sn-glycero-3-phosphate + ADP + H(+) [RHEA:43416]
  1-O-hexadecyl-2-(9Z-octadecenoyl)-sn-glycerol + ATP = 1-O-hexadecyl-2-(9Z-octadecenoyl)-sn-glycero-3-phosphate + ADP + H(+) [RHEA:40407]
  1-hexadecanoyl-2-(5Z,8Z,11Z,14Z-eicosatetraenoyl)-sn-glycerol + ATP = 1-hexadecanoyl-2-(5Z,8Z,11Z,14Z-eicosatetraenoyl)-sn-glycero-3-phosphate + ADP + H(+) [RHEA:40335]
  1-eicosanoyl-2-(5Z,8Z,11Z,14Z)-eicosatetraenoyl-sn-glycerol + ATP = 1-eicosanoyl-2-(5Z,8Z,11Z,14Z)-eicosatetraenoyl-sn-glycero-3-phosphate + ADP + H(+) [RHEA:40331]
  1,2-di-(5Z,8Z,11Z,14Z)-eicosatetraenoyl-sn-glycerol + ATP = 1,2-di-(5Z,8Z,11Z,14Z)-eicosatetraenoyl-sn-glycero-3-phosphate + ADP + H(+) [RHEA:40351]
  1-octadecanoyl-2-(4Z,7Z,10Z,13Z,16Z,19Z-docosahexaenoyl)-sn-glycerol + ATP = 1-octadecanoyl-2-(4Z,7Z,10Z,13Z,16Z,19Z-docosahexaenoyl)-sn-glycero-3-phosphate + ADP + H(+) [RHEA:40359]
  1-octadecanoyl-2-(9Z-octadecenoyl)-sn-glycerol + ATP = 1-octadecanoyl-2-(9Z-octadecenoyl)-sn-glycero-3-phosphate + ADP + H(+) [RHEA:43424]
  1,2-ditetradecanoyl-sn-glycerol + ATP = 1,2-ditetradecanoyl-sn-glycero-3-phosphate + ADP + H(+) [RHEA:43444]
  1-(9Z-octadecenoyl)-2-hexadecanoyl-sn-glycerol + ATP = 1-(9Z)-octadecenoyl-2-hexadecanoyl-sn-glycero-3-phosphate + ADP + H(+) [RHEA:43420]
Member: diacylglycerol kinase (ATP) (EC 2.7.1.107); alkylglycerol kinase (EC 2.7.1.93). Genes: dgkz (A0A8C9TYI5)
  a 1,2-diacyl-sn-glycerol + ATP = a 1,2-diacyl-sn-glycero-3-phosphate + ADP + H(+) [RHEA:10272]
  1,2-di-(9Z-octadecenoyl)-sn-glycerol + ATP = 1,2-di-(9Z-octadecenoyl)-sn-glycero-3-phosphate + ADP + H(+) [RHEA:40327]
  1-octadecanoyl-2-(5Z,8Z,11Z,14Z-eicosatetraenoyl)-sn-glycerol + ATP = 1-octadecanoyl-2-(5Z,8Z,11Z,14Z-eicosatetraenoyl)-sn-glycero-3-phosphate + ADP + H(+) [RHEA:40323]
  1,2-didecanoyl-sn-glycerol + ATP = 1,2-didecanoyl-sn-glycero-3-phosphate + ADP + H(+) [RHEA:43428]
  1-O-hexadecyl-sn-glycerol + ATP = 1-O-hexadecyl-sn-glycero-3-phosphate + ADP + H(+) [RHEA:41672]
  1-O-alkyl-2-acyl-sn-glycerol + ATP = 1-O-alkyl-2-acyl-sn-glycero-3-phosphate + ADP + H(+) [RHEA:44072]
  1-O-hexadecyl-2-acetyl-sn-glycerol + ATP = 1-O-hexadecyl-2-acetyl-sn-glycero-3-phosphate + ADP + H(+) [RHEA:41676]
  a 1-O-alkyl-sn-glycerol + ATP = a 1-O-alkyl-sn-glycero-3-phosphate + ADP + H(+) [RHEA:16937]
  1-O-hexadecyl-2-(9Z-octadecenoyl)-sn-glycerol + ATP = 1-O-hexadecyl-2-(9Z-octadecenoyl)-sn-glycero-3-phosphate + ADP + H(+) [RHEA:40407]
  1-O-hexadecyl-2-(5Z,8Z,11Z,14Z-eicosatetraenoyl)-sn-glycerol + ATP = 1-O-hexadecyl-2-(5Z,8Z,11Z,14Z-eicosatetraenoyl)-sn-glycero-3-phosphate + ADP + H(+) [RHEA:40403]
  1-hexadecanoyl-2-(9Z-octadecenoyl)-sn-glycerol + ATP = 1-hexadecanoyl-2-(9Z-octadecenoyl)-sn-glycero-3-phosphate + ADP + H(+) [RHEA:43416]
  1-eicosanoyl-2-(5Z,8Z,11Z,14Z)-eicosatetraenoyl-sn-glycerol + ATP = 1-eicosanoyl-2-(5Z,8Z,11Z,14Z)-eicosatetraenoyl-sn-glycero-3-phosphate + ADP + H(+) [RHEA:40331]
  1,2-di-(5Z,8Z,11Z,14Z)-eicosatetraenoyl-sn-glycerol + ATP = 1,2-di-(5Z,8Z,11Z,14Z)-eicosatetraenoyl-sn-glycero-3-phosphate + ADP + H(+) [RHEA:40351]
  1-hexadecanoyl-2-(5Z,8Z,11Z,14Z-eicosatetraenoyl)-sn-glycerol + ATP = 1-hexadecanoyl-2-(5Z,8Z,11Z,14Z-eicosatetraenoyl)-sn-glycero-3-phosphate + ADP + H(+) [RHEA:40335]
  1-(9Z-octadecenoyl)-2-hexadecanoyl-sn-glycerol + ATP = 1-(9Z)-octadecenoyl-2-hexadecanoyl-sn-glycero-3-phosphate + ADP + H(+) [RHEA:43420]
  1,2-ditetradecanoyl-sn-glycerol + ATP = 1,2-ditetradecanoyl-sn-glycero-3-phosphate + ADP + H(+) [RHEA:43444]
  1-octadecanoyl-2-(4Z,7Z,10Z,13Z,16Z,19Z-docosahexaenoyl)-sn-glycerol + ATP = 1-octadecanoyl-2-(4Z,7Z,10Z,13Z,16Z,19Z-docosahexaenoyl)-sn-glycero-3-phosphate + ADP + H(+) [RHEA:40359]
  1-octadecanoyl-2-(9Z-octadecenoyl)-sn-glycerol + ATP = 1-octadecanoyl-2-(9Z-octadecenoyl)-sn-glycero-3-phosphate + ADP + H(+) [RHEA:43424]
Member: diacylglycerol kinase (ATP) (EC 2.7.1.107); alkylglycerol kinase (EC 2.7.1.93). Genes: dgkz (A0A8C9S8G2)
  a 1,2-diacyl-sn-glycerol + ATP = a 1,2-diacyl-sn-glycero-3-phosphate + ADP + H(+) [RHEA:10272]
  1,2-di-(9Z-octadecenoyl)-sn-glycerol + ATP = 1,2-di-(9Z-octadecenoyl)-sn-glycero-3-phosphate + ADP + H(+) [RHEA:40327]
  1-octadecanoyl-2-(5Z,8Z,11Z,14Z-eicosatetraenoyl)-sn-glycerol + ATP = 1-octadecanoyl-2-(5Z,8Z,11Z,14Z-eicosatetraenoyl)-sn-glycero-3-phosphate + ADP + H(+) [RHEA:40323]
  1,2-didecanoyl-sn-glycerol + ATP = 1,2-didecanoyl-sn-glycero-3-phosphate + ADP + H(+) [RHEA:43428]
  1-O-hexadecyl-2-acetyl-sn-glycerol + ATP = 1-O-hexadecyl-2-acetyl-sn-glycero-3-phosphate + ADP + H(+) [RHEA:41676]
  1-O-hexadecyl-sn-glycerol + ATP = 1-O-hexadecyl-sn-glycero-3-phosphate + ADP + H(+) [RHEA:41672]
  a 1-O-alkyl-sn-glycerol + ATP = a 1-O-alkyl-sn-glycero-3-phosphate + ADP + H(+) [RHEA:16937]
  1-O-alkyl-2-acyl-sn-glycerol + ATP = 1-O-alkyl-2-acyl-sn-glycero-3-phosphate + ADP + H(+) [RHEA:44072]
  1-O-hexadecyl-2-(9Z-octadecenoyl)-sn-glycerol + ATP = 1-O-hexadecyl-2-(9Z-octadecenoyl)-sn-glycero-3-phosphate + ADP + H(+) [RHEA:40407]
  1-O-hexadecyl-2-(5Z,8Z,11Z,14Z-eicosatetraenoyl)-sn-glycerol + ATP = 1-O-hexadecyl-2-(5Z,8Z,11Z,14Z-eicosatetraenoyl)-sn-glycero-3-phosphate + ADP + H(+) [RHEA:40403]
  1-hexadecanoyl-2-(9Z-octadecenoyl)-sn-glycerol + ATP = 1-hexadecanoyl-2-(9Z-octadecenoyl)-sn-glycero-3-phosphate + ADP + H(+) [RHEA:43416]
  1-eicosanoyl-2-(5Z,8Z,11Z,14Z)-eicosatetraenoyl-sn-glycerol + ATP = 1-eicosanoyl-2-(5Z,8Z,11Z,14Z)-eicosatetraenoyl-sn-glycero-3-phosphate + ADP + H(+) [RHEA:40331]
  1,2-di-(5Z,8Z,11Z,14Z)-eicosatetraenoyl-sn-glycerol + ATP = 1,2-di-(5Z,8Z,11Z,14Z)-eicosatetraenoyl-sn-glycero-3-phosphate + ADP + H(+) [RHEA:40351]
  1-hexadecanoyl-2-(5Z,8Z,11Z,14Z-eicosatetraenoyl)-sn-glycerol + ATP = 1-hexadecanoyl-2-(5Z,8Z,11Z,14Z-eicosatetraenoyl)-sn-glycero-3-phosphate + ADP + H(+) [RHEA:40335]
  1-(9Z-octadecenoyl)-2-hexadecanoyl-sn-glycerol + ATP = 1-(9Z)-octadecenoyl-2-hexadecanoyl-sn-glycero-3-phosphate + ADP + H(+) [RHEA:43420]
  1-octadecanoyl-2-(9Z-octadecenoyl)-sn-glycerol + ATP = 1-octadecanoyl-2-(9Z-octadecenoyl)-sn-glycero-3-phosphate + ADP + H(+) [RHEA:43424]
  1,2-ditetradecanoyl-sn-glycerol + ATP = 1,2-ditetradecanoyl-sn-glycero-3-phosphate + ADP + H(+) [RHEA:43444]
  1-octadecanoyl-2-(4Z,7Z,10Z,13Z,16Z,19Z-docosahexaenoyl)-sn-glycerol + ATP = 1-octadecanoyl-2-(4Z,7Z,10Z,13Z,16Z,19Z-docosahexaenoyl)-sn-glycero-3-phosphate + ADP + H(+) [RHEA:40359]
Member: diacylglycerol kinase (ATP) (EC 2.7.1.107); alkylglycerol kinase (EC 2.7.1.93). Genes: dgkz (A0A8C9S5Q7)
  a 1,2-diacyl-sn-glycerol + ATP = a 1,2-diacyl-sn-glycero-3-phosphate + ADP + H(+) [RHEA:10272]
  1,2-di-(9Z-octadecenoyl)-sn-glycerol + ATP = 1,2-di-(9Z-octadecenoyl)-sn-glycero-3-phosphate + ADP + H(+) [RHEA:40327]
  1-octadecanoyl-2-(5Z,8Z,11Z,14Z-eicosatetraenoyl)-sn-glycerol + ATP = 1-octadecanoyl-2-(5Z,8Z,11Z,14Z-eicosatetraenoyl)-sn-glycero-3-phosphate + ADP + H(+) [RHEA:40323]
  1,2-didecanoyl-sn-glycerol + ATP = 1,2-didecanoyl-sn-glycero-3-phosphate + ADP + H(+) [RHEA:43428]
  1-O-hexadecyl-2-acetyl-sn-glycerol + ATP = 1-O-hexadecyl-2-acetyl-sn-glycero-3-phosphate + ADP + H(+) [RHEA:41676]
  1-O-hexadecyl-sn-glycerol + ATP = 1-O-hexadecyl-sn-glycero-3-phosphate + ADP + H(+) [RHEA:41672]
  1-O-alkyl-2-acyl-sn-glycerol + ATP = 1-O-alkyl-2-acyl-sn-glycero-3-phosphate + ADP + H(+) [RHEA:44072]
  a 1-O-alkyl-sn-glycerol + ATP = a 1-O-alkyl-sn-glycero-3-phosphate + ADP + H(+) [RHEA:16937]
  1-O-hexadecyl-2-(9Z-octadecenoyl)-sn-glycerol + ATP = 1-O-hexadecyl-2-(9Z-octadecenoyl)-sn-glycero-3-phosphate + ADP + H(+) [RHEA:40407]
  1-O-hexadecyl-2-(5Z,8Z,11Z,14Z-eicosatetraenoyl)-sn-glycerol + ATP = 1-O-hexadecyl-2-(5Z,8Z,11Z,14Z-eicosatetraenoyl)-sn-glycero-3-phosphate + ADP + H(+) [RHEA:40403]
  1-hexadecanoyl-2-(9Z-octadecenoyl)-sn-glycerol + ATP = 1-hexadecanoyl-2-(9Z-octadecenoyl)-sn-glycero-3-phosphate + ADP + H(+) [RHEA:43416]
  1-eicosanoyl-2-(5Z,8Z,11Z,14Z)-eicosatetraenoyl-sn-glycerol + ATP = 1-eicosanoyl-2-(5Z,8Z,11Z,14Z)-eicosatetraenoyl-sn-glycero-3-phosphate + ADP + H(+) [RHEA:40331]
  1,2-di-(5Z,8Z,11Z,14Z)-eicosatetraenoyl-sn-glycerol + ATP = 1,2-di-(5Z,8Z,11Z,14Z)-eicosatetraenoyl-sn-glycero-3-phosphate + ADP + H(+) [RHEA:40351]
  1-hexadecanoyl-2-(5Z,8Z,11Z,14Z-eicosatetraenoyl)-sn-glycerol + ATP = 1-hexadecanoyl-2-(5Z,8Z,11Z,14Z-eicosatetraenoyl)-sn-glycero-3-phosphate + ADP + H(+) [RHEA:40335]
  1-octadecanoyl-2-(9Z-octadecenoyl)-sn-glycerol + ATP = 1-octadecanoyl-2-(9Z-octadecenoyl)-sn-glycero-3-phosphate + ADP + H(+) [RHEA:43424]
  1-octadecanoyl-2-(4Z,7Z,10Z,13Z,16Z,19Z-docosahexaenoyl)-sn-glycerol + ATP = 1-octadecanoyl-2-(4Z,7Z,10Z,13Z,16Z,19Z-docosahexaenoyl)-sn-glycero-3-phosphate + ADP + H(+) [RHEA:40359]
  1,2-ditetradecanoyl-sn-glycerol + ATP = 1,2-ditetradecanoyl-sn-glycero-3-phosphate + ADP + H(+) [RHEA:43444]
  1-(9Z-octadecenoyl)-2-hexadecanoyl-sn-glycerol + ATP = 1-(9Z)-octadecenoyl-2-hexadecanoyl-sn-glycero-3-phosphate + ADP + H(+) [RHEA:43420]
Member: diacylglycerol kinase (ATP) (EC 2.7.1.107); alkylglycerol kinase (EC 2.7.1.93). Genes: dgkz (A0A8C9TS74)
  a 1,2-diacyl-sn-glycerol + ATP = a 1,2-diacyl-sn-glycero-3-phosphate + ADP + H(+) [RHEA:10272]
  1,2-di-(9Z-octadecenoyl)-sn-glycerol + ATP = 1,2-di-(9Z-octadecenoyl)-sn-glycero-3-phosphate + ADP + H(+) [RHEA:40327]
  1-octadecanoyl-2-(5Z,8Z,11Z,14Z-eicosatetraenoyl)-sn-glycerol + ATP = 1-octadecanoyl-2-(5Z,8Z,11Z,14Z-eicosatetraenoyl)-sn-glycero-3-phosphate + ADP + H(+) [RHEA:40323]
  1,2-didecanoyl-sn-glycerol + ATP = 1,2-didecanoyl-sn-glycero-3-phosphate + ADP + H(+) [RHEA:43428]
  1-O-alkyl-2-acyl-sn-glycerol + ATP = 1-O-alkyl-2-acyl-sn-glycero-3-phosphate + ADP + H(+) [RHEA:44072]
  a 1-O-alkyl-sn-glycerol + ATP = a 1-O-alkyl-sn-glycero-3-phosphate + ADP + H(+) [RHEA:16937]
  1-O-hexadecyl-2-acetyl-sn-glycerol + ATP = 1-O-hexadecyl-2-acetyl-sn-glycero-3-phosphate + ADP + H(+) [RHEA:41676]
  1-O-hexadecyl-sn-glycerol + ATP = 1-O-hexadecyl-sn-glycero-3-phosphate + ADP + H(+) [RHEA:41672]
  1-O-hexadecyl-2-(5Z,8Z,11Z,14Z-eicosatetraenoyl)-sn-glycerol + ATP = 1-O-hexadecyl-2-(5Z,8Z,11Z,14Z-eicosatetraenoyl)-sn-glycero-3-phosphate + ADP + H(+) [RHEA:40403]
  1-hexadecanoyl-2-(9Z-octadecenoyl)-sn-glycerol + ATP = 1-hexadecanoyl-2-(9Z-octadecenoyl)-sn-glycero-3-phosphate + ADP + H(+) [RHEA:43416]
  1-O-hexadecyl-2-(9Z-octadecenoyl)-sn-glycerol + ATP = 1-O-hexadecyl-2-(9Z-octadecenoyl)-sn-glycero-3-phosphate + ADP + H(+) [RHEA:40407]
  1-hexadecanoyl-2-(5Z,8Z,11Z,14Z-eicosatetraenoyl)-sn-glycerol + ATP = 1-hexadecanoyl-2-(5Z,8Z,11Z,14Z-eicosatetraenoyl)-sn-glycero-3-phosphate + ADP + H(+) [RHEA:40335]
  1,2-di-(5Z,8Z,11Z,14Z)-eicosatetraenoyl-sn-glycerol + ATP = 1,2-di-(5Z,8Z,11Z,14Z)-eicosatetraenoyl-sn-glycero-3-phosphate + ADP + H(+) [RHEA:40351]
  1-eicosanoyl-2-(5Z,8Z,11Z,14Z)-eicosatetraenoyl-sn-glycerol + ATP = 1-eicosanoyl-2-(5Z,8Z,11Z,14Z)-eicosatetraenoyl-sn-glycero-3-phosphate + ADP + H(+) [RHEA:40331]
  1-octadecanoyl-2-(9Z-octadecenoyl)-sn-glycerol + ATP = 1-octadecanoyl-2-(9Z-octadecenoyl)-sn-glycero-3-phosphate + ADP + H(+) [RHEA:43424]
  1-(9Z-octadecenoyl)-2-hexadecanoyl-sn-glycerol + ATP = 1-(9Z)-octadecenoyl-2-hexadecanoyl-sn-glycero-3-phosphate + ADP + H(+) [RHEA:43420]
  1,2-ditetradecanoyl-sn-glycerol + ATP = 1,2-ditetradecanoyl-sn-glycero-3-phosphate + ADP + H(+) [RHEA:43444]
  1-octadecanoyl-2-(4Z,7Z,10Z,13Z,16Z,19Z-docosahexaenoyl)-sn-glycerol + ATP = 1-octadecanoyl-2-(4Z,7Z,10Z,13Z,16Z,19Z-docosahexaenoyl)-sn-glycero-3-phosphate + ADP + H(+) [RHEA:40359]
Member: diacylglycerol kinase (ATP) (EC 2.7.1.107); alkylglycerol kinase (EC 2.7.1.93). Genes: dgkaa (A0A8C9W3Z6)
  a 1,2-diacyl-sn-glycerol + ATP = a 1,2-diacyl-sn-glycero-3-phosphate + ADP + H(+) [RHEA:10272]
  1,2-di-(9Z-octadecenoyl)-sn-glycerol + ATP = 1,2-di-(9Z-octadecenoyl)-sn-glycero-3-phosphate + ADP + H(+) [RHEA:40327]
  1-octadecanoyl-2-(5Z,8Z,11Z,14Z-eicosatetraenoyl)-sn-glycerol + ATP = 1-octadecanoyl-2-(5Z,8Z,11Z,14Z-eicosatetraenoyl)-sn-glycero-3-phosphate + ADP + H(+) [RHEA:40323]
  1,2-didecanoyl-sn-glycerol + ATP = 1,2-didecanoyl-sn-glycero-3-phosphate + ADP + H(+) [RHEA:43428]
  1-O-alkyl-2-acyl-sn-glycerol + ATP = 1-O-alkyl-2-acyl-sn-glycero-3-phosphate + ADP + H(+) [RHEA:44072]
  1-O-hexadecyl-sn-glycerol + ATP = 1-O-hexadecyl-sn-glycero-3-phosphate + ADP + H(+) [RHEA:41672]
  1-O-hexadecyl-2-acetyl-sn-glycerol + ATP = 1-O-hexadecyl-2-acetyl-sn-glycero-3-phosphate + ADP + H(+) [RHEA:41676]
  a 1-O-alkyl-sn-glycerol + ATP = a 1-O-alkyl-sn-glycero-3-phosphate + ADP + H(+) [RHEA:16937]
  1-O-hexadecyl-2-(5Z,8Z,11Z,14Z-eicosatetraenoyl)-sn-glycerol + ATP = 1-O-hexadecyl-2-(5Z,8Z,11Z,14Z-eicosatetraenoyl)-sn-glycero-3-phosphate + ADP + H(+) [RHEA:40403]
  1-hexadecanoyl-2-(9Z-octadecenoyl)-sn-glycerol + ATP = 1-hexadecanoyl-2-(9Z-octadecenoyl)-sn-glycero-3-phosphate + ADP + H(+) [RHEA:43416]
  1-O-hexadecyl-2-(9Z-octadecenoyl)-sn-glycerol + ATP = 1-O-hexadecyl-2-(9Z-octadecenoyl)-sn-glycero-3-phosphate + ADP + H(+) [RHEA:40407]
  1,2-dihexadecanoyl-sn-glycerol + ATP = 1,2-dihexadecanoyl-sn-glycero-3-phosphate + ADP + H(+) [RHEA:63324]
  2-(9Z-octadecenoyl)-glycerol + ATP = 2-(9Z-octadecenoyl)-sn-glycero-3-phosphate + ADP + H(+) [RHEA:63328]
Member: diacylglycerol kinase (ATP) (EC 2.7.1.107). Genes: dgke (A0A8C9T2K0)
  a 1,2-diacyl-sn-glycerol + ATP = a 1,2-diacyl-sn-glycero-3-phosphate + ADP + H(+) [RHEA:10272]
  1,2-di-(9Z-octadecenoyl)-sn-glycerol + ATP = 1,2-di-(9Z-octadecenoyl)-sn-glycero-3-phosphate + ADP + H(+) [RHEA:40327]
  1-octadecanoyl-2-(9Z,12Z)-octadecadienoyl-sn-glycerol + ATP = 1-octadecanoyl-2-(9Z,12Z-octadecadienoyl)-sn-glycero-3-phosphate + ADP + H(+) [RHEA:40339]
  1-eicosanoyl-2-(5Z,8Z,11Z,14Z)-eicosatetraenoyl-sn-glycerol + ATP = 1-eicosanoyl-2-(5Z,8Z,11Z,14Z)-eicosatetraenoyl-sn-glycero-3-phosphate + ADP + H(+) [RHEA:40331]
  1,2-di-(5Z,8Z,11Z,14Z)-eicosatetraenoyl-sn-glycerol + ATP = 1,2-di-(5Z,8Z,11Z,14Z)-eicosatetraenoyl-sn-glycero-3-phosphate + ADP + H(+) [RHEA:40351]
  1-hexadecanoyl-2-(5Z,8Z,11Z,14Z-eicosatetraenoyl)-sn-glycerol + ATP = 1-hexadecanoyl-2-(5Z,8Z,11Z,14Z-eicosatetraenoyl)-sn-glycero-3-phosphate + ADP + H(+) [RHEA:40335]
  1,2-di-(9Z,12Z-octadecadienoyl)-sn-glycerol + ATP = 1,2-di-(9Z,12Z-octadecadienoyl)-sn-glycero-3-phosphate + ADP + H(+) [RHEA:40355]
Member: diacylglycerol kinase (ATP) (EC 2.7.1.107). Genes: dgke (A0A8C9R8A7)
  a 1,2-diacyl-sn-glycerol + ATP = a 1,2-diacyl-sn-glycero-3-phosphate + ADP + H(+) [RHEA:10272]
  1,2-di-(9Z-octadecenoyl)-sn-glycerol + ATP = 1,2-di-(9Z-octadecenoyl)-sn-glycero-3-phosphate + ADP + H(+) [RHEA:40327]
  1-octadecanoyl-2-(9Z,12Z)-octadecadienoyl-sn-glycerol + ATP = 1-octadecanoyl-2-(9Z,12Z-octadecadienoyl)-sn-glycero-3-phosphate + ADP + H(+) [RHEA:40339]
  1-hexadecanoyl-2-(5Z,8Z,11Z,14Z-eicosatetraenoyl)-sn-glycerol + ATP = 1-hexadecanoyl-2-(5Z,8Z,11Z,14Z-eicosatetraenoyl)-sn-glycero-3-phosphate + ADP + H(+) [RHEA:40335]
  1,2-di-(5Z,8Z,11Z,14Z)-eicosatetraenoyl-sn-glycerol + ATP = 1,2-di-(5Z,8Z,11Z,14Z)-eicosatetraenoyl-sn-glycero-3-phosphate + ADP + H(+) [RHEA:40351]
  1-eicosanoyl-2-(5Z,8Z,11Z,14Z)-eicosatetraenoyl-sn-glycerol + ATP = 1-eicosanoyl-2-(5Z,8Z,11Z,14Z)-eicosatetraenoyl-sn-glycero-3-phosphate + ADP + H(+) [RHEA:40331]
  1,2-di-(9Z,12Z-octadecadienoyl)-sn-glycerol + ATP = 1,2-di-(9Z,12Z-octadecadienoyl)-sn-glycero-3-phosphate + ADP + H(+) [RHEA:40355]
Member: diacylglycerol kinase (ATP) (EC 2.7.1.107); ceramide kinase (EC 2.7.1.138); acylglycerol kinase (EC 2.7.1.94). Genes: agk (A0A8C9WIG2)
  a 1,2-diacyl-sn-glycerol + ATP = a 1,2-diacyl-sn-glycero-3-phosphate + ADP + H(+) [RHEA:10272]
  1,2-di-(9Z-octadecenoyl)-sn-glycerol + ATP = 1,2-di-(9Z-octadecenoyl)-sn-glycero-3-phosphate + ADP + H(+) [RHEA:40327]
  1-(9Z-octadecenoyl)-sn-glycerol + ATP = 1-(9Z-octadecenoyl)-sn-glycero-3-phosphate + ADP + H(+) [RHEA:41079]
  1-hexadecanoyl-sn-glycerol + ATP = 1-hexadecanoyl-sn-glycero-3-phosphate + ADP + H(+) [RHEA:43308]
  N-(hexanoyl)sphing-4-enine + ATP = N-hexanoylsphing-4-enine 1-phosphate + ADP + H(+) [RHEA:43312]
  2-(5Z,8Z,11Z,14Z-eicosatetraenoyl)-glycerol + ATP = 2-(5Z,8Z,11Z,14Z-eicosatetraenoyl)-sn-glycero-3-phosphate + ADP + H(+) [RHEA:43316]
  an N-acylsphing-4-enine + ATP = an N-acylsphing-4-enine 1-phosphate + ADP + H(+) [RHEA:17929]
  a 2-acylglycerol + ATP = a 2-acyl-sn-glycerol 3-phosphate + ADP + H(+) [RHEA:39847]
  a 1-acyl-sn-glycerol + ATP = a 1-acyl-sn-glycero-3-phosphate + ADP + H(+) [RHEA:33747]
  1-(5Z,8Z,11Z,14Z-eicosatetraenoyl)-sn-glycerol + ATP = 1-(5Z,8Z,11Z,14Z-eicosatetraenoyl)-sn-glycero-3-phosphate + ADP + H(+) [RHEA:43328]
  a monoacylglycerol + ATP = a monoacyl-sn-glycero-3-phosphate + ADP + H(+) [RHEA:19293]

Pathway: glycerolipid metabolism (lipid metabolism) in Scleropages formosus. (part 1 of 3)
